Organism: Vanilla planifolia
Source: MapMan bin assignment (PLAZA 5.0)

Genes assigned to this bin (5):
HPP92_003412, HPP92_007340, HPP92_007341, HPP92_007330, HPP92_007331

MapMan bin: RNA biosynthesis > RNA polymerase II-dependent transcription > RNA polymerase-II phosphorylation/dephosphorylation > group-I phosphatase
Identifier: 15.3.2.2
Parent bin: RNA biosynthesis > RNA polymerase II-dependent transcription > RNA polymerase-II phosphorylation/dephosphorylation
